Sp_054400_ncjx targets
Spinacia oleracea, PlantRegMap

Method: promoter scan with the factor's binding motif, no further support

Genes with the motif in their promoter (327):
Sp_000690_pzoj Sp_002000_rqhj Sp_002360_hmre Sp_003950_grpd Sp_005331z210 Sp_005351z327 Sp_005351z334 Sp_005351z352 Sp_005351z353 Sp_007500_zpkm Sp_008660_oskq Sp_008690_hsej Sp_011530_aizm Sp_014160_pyrf Sp_017210_gaad Sp_018540_iqya Sp_018680_dsar Sp_018711z802 Sp_018870_tfgu Sp_023121z907 Sp_023121z908 Sp_024260_kqrh Sp_024480_ouwp Sp_025641z990 Sp_025670_tair
Sp_027910_wdys Sp_034161z1251 Sp_034161z1323 Sp_034331z1332 Sp_035840_hodi Sp_039330_ccjp Sp_039400_twso Sp_039601z1498 Sp_041301z1535 Sp_041311z1551 Sp_042261z1608 Sp_045041z1698 Sp_045150_yprq Sp_045810_gatc Sp_046820_oeoa Sp_046880_ogtm Sp_047050_qjrz Sp_047780_fsad Sp_051280_khwf Sp_054820_cjoo Sp_056670_ocod Sp_058480_gwxn Sp_060080_sduo Sp_060970_yumf Sp_062271z2217
Sp_062540_czgd Sp_063670_cqjy Sp_064531z2289 Sp_066030_igpq Sp_067660_ujpt Sp_068470_qojh Sp_071030_xoek Sp_074030_ntxt Sp_075281z2642 Sp_075770_kyho Sp_076190_qqxu Sp_077001z2677 Sp_077750_cokh Sp_078340_xjsz Sp_079160_uzhs Sp_080160_dscw Sp_081601z2862 Sp_082311z2904 Sp_083371z2931 Sp_083461z2943 Sp_083461z2953 Sp_084751z3002 Sp_087040_qeaj Sp_087960_dzny Sp_089660_hrxj
Sp_089680_dkut Sp_090750_tqgd Sp_091160_ruoa Sp_092320_edrw Sp_092590_uzor Sp_093281z3333 Sp_093491z3344 Sp_093680_mieu Sp_097590_megw Sp_099600_muax Sp_100750_wpda Sp_102361z3709 Sp_106530_wgdi Sp_107211z3904 Sp_107211z3905 Sp_107211z3914 Sp_107981z3989 Sp_110940_zhrh Sp_111580_xngn Sp_112571z4256 Sp_112571z4267 Sp_113780_qify Sp_115810_izrd Sp_116540_iuis Sp_117041z4461
Sp_117620_mmdc Sp_119430_qohq Sp_123180_rmoz Sp_123320_jmqe Sp_123911z4700 Sp_126300_zjth Sp_126370_jrrz Sp_126691z4811 Sp_127090_sroe Sp_128070_catg Sp_129090_uucm Sp_129140_ifje Sp_130740_oyfd Sp_130930_oqcm Sp_134661z5141 Sp_135020_cynx Sp_135470_sdxo Sp_136721z5220 Sp_139331z5329 Sp_139340_xhmq Sp_139520_tcic Sp_142080_occd Sp_142471z5492 Sp_143270_rdor Sp_146180_qkcs
Sp_146461z5694 Sp_146521z5698 Sp_147100_oceg Sp_148411z5799 Sp_148411z5800 Sp_150890_dxry Sp_151530_mufo Sp_154380_osza Sp_156101z6239 Sp_156101z6278 Sp_157350_hukt Sp_157351z6355 Sp_157361z6383 Sp_158000_shpz Sp_158811z6456 Sp_158811z6477 Sp_160141z6583 Sp_162971z6732 Sp_163710_tsto Sp_163731z6777 Sp_163811z6787 Sp_163811z6788 Sp_164281z6898 Sp_164300_rugz Sp_164670_hdau
Sp_164781z7010 Sp_164781z7011 Sp_164781z7013 Sp_164801z7056 Sp_164801z7057 Sp_165851z7205 Sp_166670_hzco Sp_167271z7310 Sp_169170_ugyd Sp_169270_jhmt Sp_169280_chng Sp_169490_qghj Sp_169791z7455 Sp_170610_hdnk Sp_170670_nzcs Sp_171291z7525 Sp_171291z7526 Sp_171291z7540 Sp_171651z7614 Sp_172260_ueis Sp_172350_xysh Sp_174030_dgap Sp_174801z7922 Sp_176790_qkdf Sp_179650_rxkr
Sp_179790_koyn Sp_180481z8322 Sp_180671z8371 Sp_182090_zcnh Sp_182091z8504 Sp_182910_epms Sp_183131z8581 Sp_183131z8605 Sp_183990_cxey Sp_183991z8765 Sp_184001z8776 Sp_184001z8777 Sp_184001z8778 Sp_184121z8862 Sp_184121z8863 Sp_184141z8880 Sp_184141z8887 Sp_184890_ysey Sp_185470_cica Sp_185530_cuig Sp_186250_kohe Sp_186580_cetq Sp_187820_snmf Sp_187951z9202 Sp_188640_waiu
Sp_188650_njsy Sp_189230_fdxj Sp_189731z9505 Sp_190351z9613 Sp_191301z9718 Sp_192441z9807 Sp_192480_ahxx Sp_193390_qjyj Sp_193781z10003 Sp_193801z10034 Sp_194000_knic Sp_194390_qnzo Sp_194801z10137 Sp_195150_cngu Sp_195631z10247 Sp_195651z10287 Sp_196930_kncu Sp_197260_pupf Sp_197351z10453 Sp_197551z10549 Sp_197561z10565 Sp_197900_mixi Sp_199041z10732 Sp_199211z10766 Sp_199591z10898
Sp_199591z10904 Sp_199601z10924 Sp_202741z11236 Sp_202921z11265 Sp_202921z11281 Sp_202921z11282 Sp_202921z11289 Sp_202921z11300 Sp_202931z11460 Sp_202931z11461 Sp_203121z11520 Sp_203700_uaqi Sp_204001z11677 Sp_204541z11776 Sp_205711z11966 Sp_206711z12083 Sp_206750_gdcq Sp_206891z12122 Sp_207801z12242 Sp_207811z12253 Sp_207821z12302 Sp_207821z12314 Sp_207821z12400 Sp_207821z12401 Sp_208001z12478
Sp_208001z12489 Sp_208001z12496 Sp_208031z12508 Sp_208041z12596 Sp_208041z12620 Sp_208041z12640 Sp_208041z12658 Sp_208201z13182 Sp_208201z13183 Sp_208211z13225 Sp_208211z13232 Sp_208231z13304 Sp_208231z13333 Sp_208231z13350 Sp_208231z13390 Sp_208241z13463 Sp_208241z13472 Sp_208251z13527 Sp_208251z13592 Sp_208251z13593 Sp_208261z13632 Sp_208261z13641 Sp_208270_kiyp Sp_208271z13643 Sp_208351z13773
Sp_208391z13815 Sp_208431z13929 Sp_208471z14072 Sp_208491z14112 Sp_208491z14166 Sp_208491z14168 Sp_208571z14361 Sp_208581z14454 Sp_208591z14585 Sp_208591z14586 Sp_208611z14604 Sp_208661z14671 Sp_208741z14834 Sp_208741z14839 Sp_208771z14882 Sp_208781z14895 Sp_208781z14950 Sp_208801z15140 Sp_208851z15276 Sp_208960_hekk Sp_208971z15504 Sp_208971z15505 Sp_208971z15534 Sp_208981z15542 Sp_208981z15543
Sp_209010_wcui Sp_209031z15619 Sp_209031z15620 Sp_209071z15722 Sp_209191z15853 Sp_209191z15854 Sp_209231z15963 Sp_209351z16185 Sp_209531z16271 Sp_209531z16274 Sp_209721z16495 Sp_209831z16608 Sp_209831z16615 Sp_210031z16797 Sp_210031z16798 Sp_210241z16863 Sp_210351z16960 Sp_210431z17048 Sp_210521z17115 Sp_210531z17139 Sp_211391z17503 Sp_211711z17673 Sp_211840_meyu Sp_212051z17823 Sp_212311z17914
Sp_213180_ukkm Sp_216160_kqun
